Organism: Mesorhizobium hawassense. Proteins placed by automatic annotation (unreviewed entries).

Sub-pathway: menaquinol from 1,4-dihydroxy-2-naphthoate
Step 2 of 2: demethylmenaquinone methyltransferase (EC 2.1.1.163); 2-methoxy-6-polyprenyl-1,4-benzoquinol methylase (EC 2.1.1.201). Genes: ubiE (DPM33_06145, A0A330HW63)
  a 2-demethylmenaquinol + S-adenosyl-L-methionine = a menaquinol + S-adenosyl-L-homocysteine + H(+) [RHEA:42640]
  a 2-methoxy-6-(all-trans-polyprenyl)benzene-1,4-diol + S-adenosyl-L-methionine = a 5-methoxy-2-methyl-3-(all-trans-polyprenyl)benzene-1,4-diol + S-adenosyl-L-homocysteine + H(+) [RHEA:28286]

Pathway: menaquinone biosynthesis (quinol/quinone metabolism) in Mesorhizobium hawassense.
